Organism: Marchantia polymorpha
Source: MapMan bin assignment (MapMan store resource 538)

Mitochondrial ribosome biogenesis (80):
mapoly0001s0053, mapoly0001s0445, mapoly0001s0539, mapoly0002s0127, mapoly0002s0143, mapoly0002s0206, mapoly0002s0283, mapoly0005s0032, mapoly0007s0262, mapoly0007s0267, mapoly0008s0076, mapoly0009s0030, mapoly0010s0113, mapoly0011s0195, mapoly0012s0096, mapoly0019s0020, mapoly0019s0147, mapoly0020s0151, mapoly0023s0175, mapoly0025s0100, mapoly0026s0002, mapoly0026s0141, mapoly0027s0032, mapoly0027s0066, mapoly0030s0026,
mapoly0031s0031, mapoly0031s0174, mapoly0032s0009, mapoly0032s0020, mapoly0034s0066, mapoly0043s0004, mapoly0046s0093, mapoly0049s0104, mapoly0051s0101, mapoly0051s0114, mapoly0055s0102, mapoly0055s0103, mapoly0057s0109, mapoly0058s0042, mapoly0062s0076, mapoly0064s0052, mapoly0065s0028, mapoly0065s0037, mapoly0065s0065, mapoly0072s0005, mapoly0074s0056, mapoly0078s0022, mapoly0083s0018, mapoly0087s0037, mapoly0090s0044,
mapoly0094s0061, mapoly0098s0036, mapoly0102s0033, mapoly0115s0051, mapoly0128s0026, mapoly0141s0007, mapoly0151s0020, mapoly0157s0015, mapoly0157s0025, mapoly0162s0018, mapoly0162s0019, mapoly0164s0021, mapoly0177s0003, mapoly0179s0002, mapoly0187s0001, mapoly0198s0012, mapoly0252s0007, yp_009479681.1, yp_009479682.1, yp_009479691.1, yp_009479692.1, yp_009479693.1, yp_009479695.1, yp_009479696.1, yp_009479697.1,
yp_009479699.1, yp_009479700.1, yp_009479701.1, yp_009479733.1, yp_009479736.1

Plastidial ribosome biogenesis (71):
mapoly0001s0161, mapoly0001s0232, mapoly0001s0334, mapoly0003s0025, mapoly0003s0224, mapoly0005s0020, mapoly0005s0034, mapoly0005s0194, mapoly0005s0245, mapoly0005s0275, mapoly0005s0278, mapoly0006s0176, mapoly0006s0179, mapoly0006s0262, mapoly0007s0166, mapoly0007s0262, mapoly0008s0189, mapoly0009s0107, mapoly0009s0159, mapoly0011s0026, mapoly0013s0204, mapoly0018s0004, mapoly0019s0155, mapoly0026s0019, mapoly0027s0011,
mapoly0027s0042, mapoly0027s0119, mapoly0029s0025, mapoly0034s0091, mapoly0043s0046, mapoly0043s0143, mapoly0051s0056, mapoly0059s0024, mapoly0060s0071, mapoly0065s0007, mapoly0065s0028, mapoly0066s0099, mapoly0069s0042, mapoly0071s0027, mapoly0071s0038, mapoly0076s0016, mapoly0087s0077, mapoly0090s0063, mapoly0090s0093, mapoly0095s0002, mapoly0115s0051, mapoly0115s0060, mapoly0124s0034, mapoly0136s0019, mapoly0170s0017,
mapoly0276s0001, yp_009479587.1, yp_009479588.1, yp_009479596.1, yp_009479615.1, yp_009479619.1, yp_009479638.1, yp_009479639.1, yp_009479640.1, yp_009479649.1, yp_009479650.1, yp_009479652.1, yp_009479653.1, yp_009479654.1, yp_009479655.1, yp_009479656.1, yp_009479657.1, yp_009479658.1, yp_009479659.1, yp_009479662.1, yp_009479672.1

Translation initiation (7):
mapoly0037s0141 yp_009479651.1 mapoly0090s0068 mapoly0085s0042 mapoly0147s0008 mapoly0002s0117 mapoly0147s0006

Translation elongation (8):
mapoly0005s0220, mapoly0009s0101, mapoly0029s0132, mapoly0057s0005, mapoly0072s0022, mapoly0080s0087, mapoly0153s0015, mapoly0191s0001

Translation termination (6):
mapoly0009s0190, mapoly0011s0200, mapoly0029s0063, mapoly0032s0090, mapoly0052s0112, mapoly0086s0032

Peptide deformylation (3):
mapoly0061s0037, mapoly0058s0077, mapoly0285s0003

MapMan bin: Protein biosynthesis > organelle machinery
Identifier: 17.6
Parent bin: Protein biosynthesis
Child terms with annotated genes: Protein biosynthesis > organelle machinery > mitochondrial ribosome biogenesis (80); Protein biosynthesis > organelle machinery > plastidial ribosome biogenesis (71); Protein biosynthesis > organelle machinery > translation initiation (7); Protein biosynthesis > organelle machinery > translation elongation (8); Protein biosynthesis > organelle machinery > translation termination (6); Protein biosynthesis > organelle machinery > peptide deformylation (3)
